# Protein homeostasis > ubiquitin-proteasome system > 26S proteasome > 20S core particle > alpha-type components > component alpha type-7

Organism: Solanum lycopersicum
Source: MapMan bin assignment (PLAZA 5.0)

Genes assigned to this bin (2):
- LOC101256141 (proteasome subunit alpha type-3)
- LOC101253544 (proteasome subunit alpha type-3)

Identifier: 19.2.5.1.1.7
Parent bin: Protein homeostasis > ubiquitin-proteasome system > 26S proteasome > 20S core particle > alpha-type components
